Hydrogen sulfide biosynthesis in Chlorogloeopsis fritschii PCC 6912

Class: Sulfur metabolism. Proteins placed by automatic annotation (unreviewed entries).

Sub-pathway: sulfite from sulfate
Step 1 of 3: sulfate adenylyltransferase (EC 2.7.7.4). Genes: sat (PCC6912_11110, A0A3S1A161)
  sulfate + ATP + H(+) = adenosine 5'-phosphosulfate + diphosphate [RHEA:18133]
